Organism: Helicobacter canadensis MIT 98-5491. Proteins placed by automatic annotation (unreviewed entries).

Member: demethylmenaquinone methyltransferase (EC 2.1.1.163). Genes: ubiE (HCAN_1218, C5ZXQ9)
  a 2-demethylmenaquinol + S-adenosyl-L-methionine = a menaquinol + S-adenosyl-L-homocysteine + H(+) [RHEA:42640]

Pathway: ubiquinone biosynthesis (cofactor biosynthesis) in Helicobacter canadensis MIT 98-5491.
